# ABC transporters - Megalodesulfovibrio gigas
KEGG pathway dgg02010
Organism: Megalodesulfovibrio gigas (Prokaryotes > Bacteria > Thermodesulfobacteriota > Megalodesulfovibrio)
Projected from a reference pathway through KEGG orthologs, so not all of it need apply to this organism.
Class: Environmental Information Processing > Membrane transport

[Interactions and regulation (reference wiring, genes placed by orthology)]
* Orthophosphate is linked to the complex of DGI_0290 [pstB]/DGI_1802 [pstB]/DGI_1881 [pstB] + DGI_1799 [pstA]/DGI_1885 [pstA]/DGI_2902 [pstA] + DGI_1798 [pstC]/DGI_1886 [pstC]/DGI_2901 [pstC] + DGI_1800 [pstS]/DGI_1884 [pstS]/DGI_2900 [pstS] (relation type not given).
* Tungstate is linked to the complex of DGI_0758 [tupC] + DGI_0757 [tupB] + DGI_0899 [tupA]/DGI_3052 [tupA] (relation type not given).
* Fe3+ is linked to the complex of DGI_0770 [afuC] + DGI_0771 [afuB] + DGI_0768 [afuA] (relation type not given).
* Molybdate is linked to the complex of DGI_2933 [modF] + DGI_3198 [modC] + DGI_3200 [modB] + DGI_2270 [modA]/DGI_3199 [modA] (relation type not given).
* L-Amino acid is linked to DGI_0066 [aapJ] (relation type not given).
* Maltose/Maltodextrin is linked to DGI_1263 [msmX]/DGI_1264 [msmX] (relation type not given).
* Betaine/Choline/L-Proline is linked to the complex of DGI_1936 [proV] + DGI_1934 [proW] + DGI_1933 [proX] (relation type not given).
* Galactose oligosaccharide/Cyclomaltodextrin/Maltodextrin is linked to DGI_1263 [msmX]/DGI_1264 [msmX] (relation type not given).
* L-Valine/L-Leucine/L-Isoleucine is linked to the complex of DGI_1092 [livF] group (DGI_1092 [livF], DGI_2203 [livF], DGI_2246 [livF], DGI_2644 [livF], DGI_3139 [livF]) + DGI_1096 [livG] group (DGI_1096 [livG], DGI_2204 [livG], DGI_2241 [livG], DGI_2645 [livG], DGI_3138 [livG]) + DGI_1030 [livM] group (DGI_1030 [livM], DGI_1093 [livM], DGI_2205 [livM], DGI_2244 [livM], DGI_2646 [livM], DGI_3137 [livM]) + DGI_1029 [livH] group (DGI_1029 [livH], DGI_1094 [livH], DGI_2206 [livH], DGI_2243 [livH], DGI_2647 [livH], DGI_3136 [livH]) + DGI_1031 [livK] group (DGI_1031 [livK], DGI_1095 [livK], DGI_1188 [livK], DGI_2207 [livK], DGI_2245 [livK], DGI_2648 [livK], DGI_2654 [livK], DGI_3134 [livK]) (relation type not given).
* Melibiose/Raffinose/Isomaltotriose is linked to DGI_1263 [msmX]/DGI_1264 [msmX] (relation type not given).
* Mannitol/D-Sorbitol is linked to DGI_1263 [msmX]/DGI_1264 [msmX] (relation type not given).
* Sucrose/Maltose/alpha,alpha-Trehalose is linked to DGI_1263 [msmX]/DGI_1264 [msmX] (relation type not given).
* Cellobiose is linked to DGI_1263 [msmX]/DGI_1264 [msmX] (relation type not given).
* alpha-1,5-L-Arabinobiose/alpha-1,5-L-Arabinotriose/alpha-1,5-L-Arabinotetraose is linked to DGI_1263 [msmX]/DGI_1264 [msmX] (relation type not given).
* Chitobiose is linked to DGI_1263 [msmX]/DGI_1264 [msmX] (relation type not given).
* Phospholipid is linked to the complex of DGI_0733 [mlaF]/DGI_0857 [mlaF]/DGI_2321 [mlaF] + DGI_0732 [mlaE]/DGI_0858 [mlaE]/DGI_2320 [mlaE] + DGI_0734 [mlaD]/DGI_0856 [mlaD]/DGI_2322 [mlaD] (relation type not given).
* D-Glucose/D-Mannose is linked to DGI_1263 [msmX]/DGI_1264 [msmX] (relation type not given).
* Adenosine/Inosine/Uridine is linked to the complex of DGI_1825 [bmpA]/DGI_2484 [bmpA] + DGI_1827 [nupC] + DGI_1829 [nupA] + DGI_1826 [nupB] (relation type not given).

[Genes]
* DGI_0899: putative ABC transporter substrate binding protein precursor [K05772]
* DGI_3052: putative ABC transporter periplasmic substrate-binding protein [K05772]
* DGI_0757: putative binding-protein-dependent transport systems inner membrane component [K05773]
* DGI_0758: putative ABC transporter-like protein [K06857; EC 7.3.2.6]
* DGI_2270: putative tat (twin-arginine translocation) pathway signal sequence domain protein [K02020]
* DGI_3199: putative molybdenum ABC transporter, periplasmic molybdate-binding protein [K02020]
* DGI_3200: putative molybdate ABC transporter, inner membrane subunit [K02018]
* DGI_3198: putative molybdate ABC transporter ATP-binding protein [K02017; EC 7.3.2.5]
* DGI_2933: putative ABC transporter [K05776]
* DGI_0768: putative 2-aminoethylphosphonate ABC transporter, periplasmic 2-aminoethylphosphonate-binding protein [K02012]
* DGI_0771: putative 2-aminoethylphosphonate ABC transporter, permease protein [K02011]
* DGI_0770: putative ABC-type spermidine/putrescine transport system, ATPase component [K02010; EC 7.2.2.7]
* DGI_1933: putative glycine/betaine ABC transporter substrate-binding protein [K02002]
* DGI_1934: putative glycine/betaine ABC transporter permease [K02001]
* DGI_1936: putative glycine/betaine/L-proline ABC transporter ATPase [K02000; EC 7.6.2.9]
* DGI_1263: putative ABC transporter-like protein [K10112; EC 7.5.2.-]
* DGI_1264: putative ABC transporter related protein [K10112; EC 7.5.2.-]
* DGI_0734: hypothetical protein [K02067]
* DGI_0856: putative mammalian cell entry domain-containing protein [K02067]
* DGI_2322: putative mammalian cell entry domain-containing protein [K02067]
* DGI_0732: putative ABC transporter permease [K02066]
* DGI_0858: putative protein of unknown function DUF140 [K02066]
* DGI_2320: hypothetical protein [K02066]
* DGI_0733: putative ABC transporter ATP-binding protein [K02065]
* DGI_0857: putative sulfate-transporting ATPase [K02065]
* DGI_2321: putative ABC transporter ATP-binding protein [K02065]
* DGI_1825: putative basic membrane lipoprotein [K07335]
* DGI_2484: putative basic membrane lipoprotein [K07335]
* DGI_1826: putative ABC transporter [K23535]
* DGI_1827: putative ABC-type transporter, integral membrane subunit [K23536]
* DGI_1829: putative ABC transporter family protein [K23537]
* DGI_1800: putative phosphate binding protein [K02040]
* DGI_1884: putative ABC-type phosphate transport system [K02040]
* DGI_2900: putative phosphate-binding protein [K02040]
* DGI_1798: putative pstC1 gene product [K02037]
* DGI_1886: putative pstC1 gene product [K02037]
* DGI_2901: putative phosphate ABC transporter permease [K02037]
* DGI_1799: putative phosphate ABC transporter, permease protein PstA [K02038]
* DGI_1885: putative phosphate ABC transporter, permease protein PstA [K02038]
* DGI_2902: putative phosphate ABC transporter, inner membrane subunit PstA [K02038]
* DGI_0290: putative phosphate transporter ATP-binding protein [K02036; EC 7.3.2.1]
* DGI_1802: putative phosphate ABC transporter, ATP-binding protein [K02036; EC 7.3.2.1]
* DGI_1881: putative phosphate ABC transporter, ATP-binding protein [K02036; EC 7.3.2.1]
* DGI_0066: putative Lysine-arginine-ornithine-binding periplasmic protein [K09969]
* DGI_1031: putative Extracellular ligand-binding receptor [K01999]
* DGI_1095: putative Extracellular ligand-binding receptor [K01999]
* DGI_1188: putative Extracellular ligand-binding receptor [K01999]
* DGI_2207: putative Extracellular ligand-binding receptor [K01999]
* DGI_2245: putative ABC transporter substrate binding protein precursor [K01999]
* DGI_2648: putative Extracellular ligand-binding receptor [K01999]
* DGI_2654: hypothetical protein [K01999]
* DGI_3134: putative ABC transporter substrate binding protein precursor [K01999]
* DGI_1029: putative inner-membrane translocator [K01997]
* DGI_1094: putative ABC-type transporter, integral membrane subunit [K01997]
* DGI_2206: putative branched-chain amino acid ABC-type transport system, permease component [K01997]
* DGI_2243: putative ABC transporter permease [K01997]
* DGI_2647: putative high-affinity branched-chain amino acid ABC transporter, permease protein LivH [K01997]
* DGI_3136: putative inner-membrane translocator [K01997]
* DGI_1030: putative inner-membrane translocator [K01998]
* DGI_1093: putative ABC-type branched-chain amino acid transport system, permease component [K01998]
* DGI_2205: putative inner-membrane translocator [K01998]
* DGI_2244: putative ABC transporter permease [K01998]
* DGI_2646: putative livM4 gene product [K01998]
* DGI_3137: putative ABC transporter permease [K01998]
* DGI_1096: putative Phosphonate-transporting ATPase [K01995]
* DGI_2204: putative ABC transporter related protein [K01995]
* DGI_2241: putative ABC transporter ATP-binding protein [K01995]
* DGI_2645: putative ABC transporter [K01995]
* DGI_3138: putative ABC transporter ATP-binding protein [K01995]
* DGI_1092: putative ABC transporter related protein [K01996]
* DGI_2203: putative ABC transporter ATP-binding protein [K01996]
* DGI_2246: putative ABC transporter-like protein [K01996]
* DGI_2644: putative ABC transporter [K01996]
* DGI_3139: putative Fe(3+)-transporting ATPase [K01996]
* DGI_2892: putative family 5 extracellular solute-binding protein [K13893]
